Organism: Carica papaya
Source: MapMan bin assignment (PLAZA 5.0)

Genes assigned to this bin (1):
- Cpa.g.sc263.4

MapMan bin: Cellular respiration > oxidative phosphorylation > cytochrome c oxidase complex > core components > component COX1
Identifier: 2.4.5.1.1
Parent bin: Cellular respiration > oxidative phosphorylation > cytochrome c oxidase complex > core components
